NAD(+) biosynthesis in Oceanococcus atlanticus

Class: Cofactor biosynthesis. Proteins placed by automatic annotation (unreviewed entries).

Sub-pathway: NAD(+) from deamido-NAD(+) (L-Gln route)
Step 1 of 1: NAD(+) synthase (glutamine-hydrolyzing) (EC 6.3.5.1). Genes: nadE (ATO7_04995, A0A1Y1SHZ9)
  deamido-NAD(+) + L-glutamine + ATP + H2O = L-glutamate + AMP + diphosphate + NAD(+) + H(+) [RHEA:24384]

Sub-pathway: iminoaspartate from L-aspartate (oxidase route)
Step 1 of 1: L-aspartate oxidase (EC 1.4.3.16). Genes: ATO7_08072 (A0A1Y1SDC6)
  L-aspartate + O2 = iminosuccinate + H2O2 [RHEA:25876]

Sub-pathway: quinolinate from iminoaspartate
Step 1 of 1: quinolinate synthase (EC 2.5.1.72). Genes: nadA (ATO7_13528, A0A1Y1SCI0)
  iminosuccinate + dihydroxyacetone phosphate = quinolinate + phosphate + 2 H2O + H(+) [RHEA:25888]

Sub-pathway: nicotinate D-ribonucleotide from quinolinate
Step 1 of 1: nicotinate-nucleotide diphosphorylase (carboxylating) (EC 2.4.2.19). Genes: ATO7_01330 (A0A1Y1SFN9)
  nicotinate beta-D-ribonucleotide + CO2 + diphosphate = quinolinate + 5-phospho-alpha-D-ribose 1-diphosphate + 2 H(+) [RHEA:12733]
